EMBL GEMs Salinispira pacifica L21 RPul D2: Glycolysis / Gluconeogenesis
Organism: Salinispira pacifica L21 RPul D2
19 reactions and 27 genes.
The model file names no subsystems; reactions are grouped by the subsystem or pathway that their identifiers have in BiGG, VMH, KEGG or MetaCyc, so a group may be only a fragment of its pathway.

- D-Glycerate 2-phosphate ⇌ H2O + Phosphoenolpyruvate in the cytosol. Enolase (EC 4.2.1.11), encoded by WP_024266556.1.
- ADP + H+ + Phosphoenolpyruvate → ATP + Pyruvate in the cytosol. Pyruvate kinase (EC 2.7.1.40), encoded by WP_024266532.1 or WP_041401564.1.
- CoA + Pyruvate + 2 Oxidized ferredoxin → Acetyl-CoA + CO2 + H+ + 2 Reduced ferredoxin in the cytosol. Pyruvate-ferredoxin oxidoreductase (EC 1.2.7.1, 1.2.7.11), encoded by WP_024269176.1.
- D-Glucose 1-phosphate + H2O → D-Glucose + Phosphate in the periplasm. Glucose-1-phosphatase (EC 3.1.3.10), encoded by WP_024267546.1.
- Beta D glucose 6 phosphate ⇌ D-Fructose 6-phosphate in the cytosol. Glucose 6 phosphate isomerase (EC 5.3.1.9), encoded by WP_041400968.1.
- D-Fructose 6-phosphate + Diphosphate → D-Fructose 1,6-bisphosphate + H+ + Phosphate in the cytosol. Phosphofructokinase (ppi-dependent (EC 2.7.1.90), encoded by WP_024268710.1.
- D-Fructose 1,6-bisphosphate ⇌ Dihydroxyacetone phosphate + Glyceraldehyde 3-phosphate in the cytosol. Fructose-bisphosphate aldolase (EC 4.1.2.13), encoded by WP_024269212.1.
- Dihydroxyacetone phosphate ⇌ Glyceraldehyde 3-phosphate in the cytosol. Triose-phosphate isomerase (EC 5.3.1.1), encoded by WP_024268158.1 or WP_024268159.1.
- Glyceraldehyde 3-phosphate + NAD+ + Phosphate ⇌ 3-Phospho-D-glyceroyl phosphate + H+ + NADH in the cytosol. Glyceraldehyde-3-phosphate dehydrogenase (EC 1.2.1.59), encoded by WP_024268160.1.
- 3-Phospho-D-glycerate + ATP ⇌ 3-Phospho-D-glyceroyl phosphate + ADP in the cytosol. Phosphoglycerate kinase (EC 2.7.2.3), encoded by WP_024268159.1.
- D-Glucose 6-phosphate ⇌ D-Fructose 6-phosphate in the cytosol. Glucose-6-phosphate isomerase (EC 5.3.1.9), encoded by WP_041400968.1.
- NAD+ + Dihydrolipolprotein → H+ + NADH + Lipoylprotein in the cytosol. Glycine-cleavage complex (EC 1.8.1.4), encoded by WP_024268576.1 or WP_024269116.1 or (WP_024266390.1 and WP_024266391.1 and WP_024269595.1 and WP_081719680.1).
- ATP + D-Glucose → ADP + D-Glucose 6-phosphate + H+ in the cytosol. Hexokinase (D-glucose:ATP) (EC 2.7.1.2), encoded by WP_024268679.1 or WP_024268887.1 or WP_081719678.1.
- D-Glycerate 2-phosphate ⇌ 3-Phospho-D-glycerate in the cytosol. Phosphoglycerate mutase (EC 5.4.2.12), encoded by WP_024266462.1 or WP_024267980.1 or WP_024268946.1.
- Glycogen → Branching glycogen in the cytosol. 1,4-alpha-glucan branching enzyme (glycogen -> bglycogen) (EC 2.4.1.18), no gene assigned.
- Branching glycogen + Phosphate → D-Glucose 1-phosphate in the cytosol. Glycogen phosphorylase (EC 2.4.1.1), encoded by WP_024269450.1.
- ATP + D-Glucose 1-phosphate + H+ → ADPglucose + Diphosphate in the cytosol. Glucose-1-phosphate adenylyltransferase (EC 2.7.7.27), encoded by WP_024267546.1.
- ADPglucose → ADP + Glycogen + H+ in the cytosol. Glycogen synthase (ADPGlc) (EC 2.4.1.21), encoded by WP_024269376.1 or WP_041401250.1.
- Glycogen + Phosphate → D-Glucose 1-phosphate in the cytosol. Glycogen phosphorylase, encoded by WP_024266479.1 or WP_024269450.1.

Genes: WP_024266556.1, WP_024269212.1, WP_024267546.1, WP_041400968.1, WP_024268160.1, WP_024268576.1, WP_024269116.1, WP_024266390.1, WP_024266391.1, WP_024269595.1, WP_081719680.1, WP_024266479.1, WP_024269450.1, WP_024269376.1, WP_041401250.1, WP_024268679.1, WP_024268887.1, WP_081719678.1, WP_024268710.1, WP_024268159.1, WP_024266462.1, WP_024267980.1, WP_024268946.1, WP_024269176.1, WP_024266532.1, WP_041401564.1, WP_024268158.1